Pectin degradation in Aurantiacibacter marinus

Class: Glycan metabolism. Proteins placed by automatic annotation (unreviewed entries).

Sub-pathway: 2-dehydro-3-deoxy-D-gluconate from pectin
Step 4 of 5: 5-dehydro-4-deoxy-D-glucuronate isomerase (EC 5.3.1.17). Genes: AAV99_00055 (A0A0H0XQ21)
  5-dehydro-4-deoxy-D-glucuronate = 3-deoxy-D-glycero-2,5-hexodiulosonate [RHEA:23896]
